Glyoxylate and dicarboxylate metabolism in Buttiauxella warmboldiae

Class: Carbohydrate metabolism. Proteins placed by automatic annotation (unreviewed entries).

Member: (4S)-4-hydroxy-2-oxoglutarate aldolase (EC 4.1.3.42); 2-dehydro-3-deoxy-phosphogluconate aldolase (EC 4.1.2.14). Genes: EHN07_16510 (A0A3N5D5B0)
  (4S)-4-hydroxy-2-oxoglutarate = glyoxylate + pyruvate [RHEA:35639]
  2-dehydro-3-deoxy-6-phospho-D-gluconate = D-glyceraldehyde 3-phosphate + pyruvate [RHEA:17089]
